Protoheme biosynthesis in Brumimicrobium salinarum

Class: Porphyrin-containing compound metabolism. Proteins placed by automatic annotation (unreviewed entries).

Sub-pathway: protoheme from protoporphyrin-IX
Step 1 of 1: protoporphyrin ferrochelatase (EC 4.98.1.1); coproporphyrin ferrochelatase (EC 4.99.1.9). Genes: hemH (CW751_14135, A0A2I0QZ88)
  heme b + 2 H(+) = protoporphyrin IX + Fe(2+) [RHEA:22584]
  Fe-coproporphyrin III + 2 H(+) = coproporphyrin III + Fe(2+) [RHEA:49572]
